Organism: Helianthus annuus
Source: MapMan bin assignment (PLAZA 5.0)

Pyrophosphorylase (4):
HanXRQChr10g0312651, HanXRQChr07g0201721, HanXRQChr09g0247091, HanXRQChr15g0496461

Pyrophosphorylase activator (3):
HanXRQChr09g0271691, HanXRQChr04g0100201, HanXRQChr09g0265791

Pyrophosphohydrolase (1):
HanXRQChr05g0134071

MapMan bin: Carbohydrate metabolism > nucleotide sugar biosynthesis > GDP-D-mannose biosynthesis
Identifier: 3.13.1
Parent bin: Carbohydrate metabolism > nucleotide sugar biosynthesis
Child terms with annotated genes: Carbohydrate metabolism > nucleotide sugar biosynthesis > GDP-D-mannose biosynthesis > GDP-D-mannose pyrophosphorylase (VTC1) (4); Carbohydrate metabolism > nucleotide sugar biosynthesis > GDP-D-mannose biosynthesis > GDP-D-mannose pyrophosphorylase activator (KONJAC) (3); Carbohydrate metabolism > nucleotide sugar biosynthesis > GDP-D-mannose biosynthesis > GDP-D-mannose pyrophosphohydrolase (NUDT9) (1)
